L-tryptophan biosynthesis in Nocardia nova

Class: Amino-acid biosynthesis. Proteins placed by automatic annotation (unreviewed entries).

Sub-pathway: L-tryptophan from chorismate
Step 1 of 5: anthranilate synthase (EC 4.1.3.27). Genes: trpE (C5F51_11900, A0A2S6A8Q5)
  chorismate + L-glutamine = anthranilate + pyruvate + L-glutamate + H(+) [RHEA:21732]
Step 2 of 5: anthranilate phosphoribosyltransferase (EC 2.4.2.18). Genes: trpD (C5F51_12525, A0A2S6A8I1)
  N-(5-phospho-beta-D-ribosyl)anthranilate + diphosphate = 5-phospho-alpha-D-ribose 1-diphosphate + anthranilate [RHEA:11768]
Step 3 of 5: phosphoribosylanthranilate isomerase (EC 5.3.1.24). Genes: trpF (C5F51_32870, A0A2S5ZW62)
  N-(5-phospho-beta-D-ribosyl)anthranilate = 1-(2-carboxyphenylamino)-1-deoxy-D-ribulose 5-phosphate [RHEA:21540]
Step 4 of 5: indole-3-glycerol-phosphate synthase (EC 4.1.1.48). Genes: trpC (C5F51_11890, A0A2S6A880)
  1-(2-carboxyphenylamino)-1-deoxy-D-ribulose 5-phosphate + H(+) = (1S,2R)-1-C-(indol-3-yl)glycerol 3-phosphate + CO2 + H2O [RHEA:23476]
Step 5 of 5: tryptophan synthase (EC 4.2.1.20). Genes: trpA (C5F51_11880, A0A2S6A805), trpB (C5F51_11885, A0A2S6A816), trpB (C5F51_08290, A0A2S6AAE4)
  (1S,2R)-1-C-(indol-3-yl)glycerol 3-phosphate + L-serine = D-glyceraldehyde 3-phosphate + L-tryptophan + H2O [RHEA:10532]
